One subsystem of EMBL GEMs Wenyingzhuangia marina DSM 100572, a genome-scale metabolic model of Wenyingzhuangia marina DSM 100572: 19 reactions and 13 genes.
The model file names no subsystems; reactions are grouped by the subsystem or pathway that their identifiers have in BiGG, VMH, KEGG or MetaCyc, so a group may be only a fragment of its pathway.

reaction | equation | compartment | EC | gene rule | PMID
Arsenate reductase | Arsenate + 2 Reduced glutathione => Arsenite + Oxidized glutathione + H2O | cytosol | 1.20.4.1 | WP_073121197.1 | -
Calcium / sodium antiporter (1:1) | Calcium [cytosol] + Sodium [periplasm] <=> Sodium [cytosol] + Calcium [periplasm] | several | - | WP_073120007.1 | -
Chloride transport out via proton antiport (2:1) (periplasm) | H+ [cytosol] + 2 Chloride [periplasm] => 2 Chloride [cytosol] + H+ [periplasm] | several | - | WP_073117936.1 | -
Cobalt (Co+2) transport out via proton antiport (periplasm) | Co2+ [cytosol] + H+ [periplasm] => H+ [cytosol] + Co2+ [periplasm] | several | - | WP_073117724.1 | -
Copper transport in via permease (no H+) | Cu2+ [periplasm] => Cu2+ [cytosol] | several | - | - | -
Iron (II) transport via ABC system (periplasm) | ATP [cytosol] + H2O [cytosol] + Fe2+ [periplasm] => ADP [cytosol] + Fe2+ [cytosol] + H+ [cytosol] + Phosphate [cytosol] | several | - | WP_073122089.1 | -
Magnesium (Mg+2) ABC transporter (ubtake, periplasm) | ATP [cytosol] + H2O [cytosol] + Magnesium [periplasm] => ADP [cytosol] + H+ [cytosol] + Magnesium [cytosol] + Phosphate [cytosol] | several | 3.6.3.2 | WP_073121201.1 or WP_073121925.1 | -
Manganese (Mn+2) transport out via proton antiport (periplasm) | Mn2+ [cytosol] + H+ [periplasm] => H+ [cytosol] + Mn2+ [periplasm] | several | - | WP_073117724.1 | -
Sodium proton antiporter (H:NA is 1.5) (periplasm) | 2 Sodium [cytosol] + 3 H+ [periplasm] => 3 H+ [cytosol] + 2 Sodium [periplasm] | several | - | WP_073122663.1 | -
Sodium proton antiporter (H:NA is 2) (periplasm) | Sodium [cytosol] + 2 H+ [periplasm] => 2 H+ [cytosol] + Sodium [periplasm] | several | - | WP_073118337.1 | -
Sodium transport out via proton antiport (cytoplasm to periplasm) | Sodium [cytosol] + H+ [periplasm] => H+ [cytosol] + Sodium [periplasm] | several | - | WP_073120770.1 or WP_073121389.1 | -
Ammonia reversible transport (periplasm) | Ammonium [periplasm] <=> Ammonium [cytosol] | several | - | none (spontaneous) | -
Nickle (Ni+2) transport out via proton antiport (periplasm) | Nickel [cytosol] + H+ [periplasm] => H+ [cytosol] + Nickel [periplasm] | several | - | WP_073117724.1 | -
Sulfate transport in via proton symport (periplasm to cytoplasm) | H+ [periplasm] + Sulfate [periplasm] => H+ [cytosol] + Sulfate [cytosol] | several | - | - | -
Zinc (Zn+2) transport out via proton antiport (periplasm) | Zinc [cytosol] + H+ [periplasm] => H+ [cytosol] + Zinc [periplasm] | several | - | WP_073117724.1 | -
Cadmium (Cd+2) transport out via proton antiport (periplasm) | Cadmium [cytosol] + H+ [periplasm] => H+ [cytosol] + Cadmium [periplasm] | several | - | WP_073117724.1 | -
Cadmium (+2) transport in via permease (no H+) | Cadmium [periplasm] => Cadmium [cytosol] | several | - | - | -
Potassium transport in via proton symport (periplasm) | H+ [periplasm] + Potassium [periplasm] => H+ [cytosol] + Potassium [cytosol] | several | - | WP_073118369.1 or WP_073121060.1 | -
Potassium transport out via proton antiport (periplasm) | Potassium [cytosol] + H+ [periplasm] => H+ [cytosol] + Potassium [periplasm] | several | - | WP_073120770.1 | -

Subsystem: Inorganic Ion Transport and Metabolism